Organism: Sus scrofa

Inferred computationally, by protein orthology, from the curated human pathway; names of forms and residue numbers follow that pathway's proteins.

Steps in order:

Reaction 1: BMP1-3:Zn2+ cleaves pro-APOA1 to APOA1
Inputs: APOA1(19-267)
Outputs: APOA1(25-267)
Takes place in: extracellular region
Catalyst: BMP1-3:Zn2+, metalloendopeptidase activity (EC 3.4.24.-)
Inhibited by: A2M tetramer
Where:
  BMP1-3:Zn2+ = complex of Zn2+, BMP1-3
  A2M tetramer = complex of 4 A2M
PMID: 17071617, 16548525, 17580958
Followed by: step 2

Reaction 2: 4xPALM-C-p-2S-ABCA1 tetramer binds APOA1
Inputs: APOA1(25-267) [extracellular region] + 4xPALM-C-p-2S-ABCA1 tetramer [plasma membrane]
Outputs: 4xPALM-C-p-2S-ABCA1 tetramer:APOA1 [plasma membrane]
Where:
  4xPALM-C-p-2S-ABCA1 tetramer = complex of 4 phospho-ABCA1
  phospho-ABCA1: with S-palmitoyl-L-cysteine at 3, S-palmitoyl-L-cysteine at 1110, S-palmitoyl-L-cysteine at 1111, S-palmitoyl-L-cysteine at 23, O-phospho-L-serine at 1042, O-phospho-L-serine at 2054
  4xPALM-C-p-2S-ABCA1 tetramer:APOA1 = complex of APOA1(25-267), 4xPALM-C-p-2S-ABCA1 tetramer
PMID: 16709568, 15280376
Followed by: step 3, step 4

Reaction 3: ABCA1-mediated transport of intracellular phospholipid to the cell surface
Inputs: PL [transport vesicle membrane] + H2O [cytosol] + ATP [cytosol]
Outputs: ADP [cytosol] + PL [plasma membrane] + Pi [cytosol]
Catalyst: 4xPALM-C-p-2S-ABCA1 tetramer:APOA1 [plasma membrane], phospholipid transfer activity (active unit: ABCA1 tetramer)
Where:
  PL = phospholipid
PMID: 17604270, 15280376
Followed by: step 6, step 5

Reaction 4: ABCA1-mediated transport of intracellular cholesterol to the cell surface
Inputs: H2O [cytosol] + CHOL [transport vesicle membrane] + ATP [cytosol]
Outputs: ADP [cytosol] + Pi [cytosol] + CHOL [plasma membrane]
Catalyst: 4xPALM-C-p-2S-ABCA1 tetramer:APOA1 [plasma membrane], cholesterol transfer activity (active unit: ABCA1 tetramer)
Where:
  CHOL = cholesterol
PMID: 17604270, 15280376
Follows, from another pathway: CES3 hydrolyses CHEST to CHOL and LCFA(-); NCEH1 hydrolyzes cholesterol esters
Followed by: step 6, step 5

Reaction 5: pre-beta HDL binds membrane-associated cholesterol and phospholipid to form a discoidal HDL particle
Inputs: 22 PL [plasma membrane] + pre-beta HDL [extracellular region] + 9 CHOL [plasma membrane]
Outputs: discoidal HDL [extracellular region]
Where:
  pre-beta HDL = complex of 2 APOA1(25-267), 2 CHEST, CHOL, 3 PL
  CHEST = cholesteryl ester
  discoidal HDL = complex of 2 APOA1(25-267), 10 CHOL, 25 PL
PMID: 17478755, 16968945
Follows, from another pathway: Disassembly of SR-BI-bound spherical HDL

Reaction 6: Apolipoprotein A-I binds membrane-associated cholesterol and phospholipid to form a discoidal HDL particle
Inputs: 2 APOA1(25-267) [extracellular region] + 25 PL [plasma membrane] + 10 CHOL [plasma membrane]
Outputs: discoidal HDL [extracellular region]
PMID: 17478755, 16968945, 17656736
Leads on, in another pathway, to: LCAT + discoidal HDL <=> LCAT:discoidal HDL complex; Discoidal HDL binds membrane-associated free cholesterol

Reaction 7: ZDHCC8 transfers PALM from PALM-CoA to ABCA1 tetramer
Inputs: ABCA1 tetramer [endoplasmic reticulum membrane] + 12 PALM-CoA [cytosol]
Outputs: 4xPALM-C-ABCA1 tetramer [endoplasmic reticulum membrane] + 16 CoA-SH [cytosol]
Catalyst: ZDHHC8 [cytosol], protein-cysteine S-palmitoyltransferase activity (EC 2.3.1.225)
Where:
  ABCA1 tetramer = complex of 4 ABCA1
  PALM-CoA = palmitoyl-CoA(4-)
  4xPALM-C-ABCA1 tetramer = complex of 4 4xPALM-C-ABCA1
  4xPALM-C-ABCA1: with S-palmitoyl-L-cysteine at 3, S-palmitoyl-L-cysteine at 1110, S-palmitoyl-L-cysteine at 1111, S-palmitoyl-L-cysteine at 23
  CoA-SH = coenzyme A(4-)
PMID: 19556522
Followed by: step 8

Reaction 8: 4xPALM-C-ABCA1 tetramer translocates from ER membrane to plasma membrane
Inputs: 4xPALM-C-ABCA1 tetramer [endoplasmic reticulum membrane]
Outputs: 4xPALM-C-ABCA1 tetramer [plasma membrane]
PMID: 19556522
Followed by: step 9

Reaction 9: PKA phosphorylates 4xPALM-C-p-2S-ABCA1 tetramer
Inputs: 4xPALM-C-ABCA1 tetramer [plasma membrane] + 8 ATP [cytosol]
Outputs: 8 ADP [cytosol] + 4xPALM-C-p-2S-ABCA1 tetramer [plasma membrane]
Catalyst: PRKACA [cytosol], protein serine/threonine kinase activity (EC 2.7.11.-)
PMID: 12196520

Participating genes (6): A2M, ABCA1, APOA1, BMP1, PRKACA, ZDHHC8

These steps make up the pathway: HDL assembly
Reactome R-SSC-8963896; GO: high-density lipoprotein particle assembly (GO:0034380)

Parent pathway: Plasma lipoprotein assembly

PMID: 18460328, 16968945